AGORA2 Citrobacter amalonaticus YG6: Pyruvate metabolism
Organism: Citrobacter amalonaticus YG6
24 reactions and 37 genes.

- Carbon dioxide + Nicotinamide adenine dinucleotide - reduced + Succinyl-CoA => 2-Oxoglutarate + Coenzyme A + Nicotinamide adenine dinucleotide in the cytosol. 2-Oxogluterate synthase (EC 1.2.4.2, 1.8.1.4, 2.3.1.61), encoded by Citrobacter_amalonaticus_YG6__.RAST.CDS.2104 or Citrobacter_amalonaticus_YG6__.RAST.CDS.2105. MetaNetX MNXR595.
- D-Glyceraldehyde + proton + Nicotinamide adenine dinucleotide - reduced <=> Glycerol + Nicotinamide adenine dinucleotide in the cytosol. alcohol dehydrogenase (glycerol) (EC 1.1.1.1), encoded by Citrobacter_amalonaticus_YG6__.RAST.CDS.3167 or Citrobacter_amalonaticus_YG6__.RAST.CDS.994 or Citrobacter_amalonaticus_YG6__.RAST.CDS.691. MetaNetX MNXR68334.
- Water + (S)-lactaldehyde + Nicotinamide adenine dinucleotide => 2 proton + L-lactate + Nicotinamide adenine dinucleotide - reduced in the cytosol. Lactaldehyde Dehydrogenase (EC 1.2.1.22), encoded by Citrobacter_amalonaticus_YG6__.RAST.CDS.692 or Citrobacter_amalonaticus_YG6__.RAST.CDS.3832 or Citrobacter_amalonaticus_YG6__.RAST.CDS.3301. Rhea 14280; KEGG R01446; MetaNetX MNXR101018.
- 2 Ferricytochrome c + L-lactate => 2 Ferrocytochrome C + 2 proton + Pyruvate in the cytosol. L-Lactate dehydrogenase, irreversible, encoded by Citrobacter_amalonaticus_YG6__.RAST.CDS.678.
- D-lactate + Nicotinamide adenine dinucleotide <=> proton + Nicotinamide adenine dinucleotide - reduced + Pyruvate in the cytosol. D-Lactate Dehydrogenase (EC 1.1.1.28), encoded by Citrobacter_amalonaticus_YG6__.RAST.CDS.4460 or Citrobacter_amalonaticus_YG6__.RAST.CDS.3290. Rhea 16372; KEGG R00704; MetaNetX MNXR101037.
- Coenzyme A + Pyruvate => Acetyl-CoA + Formate in the cytosol. pyruvate formate lyase (EC 2.3.1.54), encoded by (Citrobacter_amalonaticus_YG6__.RAST.CDS.2228 or Citrobacter_amalonaticus_YG6__.RAST.CDS.2306 or Citrobacter_amalonaticus_YG6__.RAST.CDS.137 or Citrobacter_amalonaticus_YG6__.RAST.CDS.3900 or Citrobacter_amalonaticus_YG6__.RAST.CDS.3772) or (Citrobacter_amalonaticus_YG6__.RAST.CDS.3771 or Citrobacter_amalonaticus_YG6__.RAST.CDS.2229 or Citrobacter_amalonaticus_YG6__.RAST.CDS.2305). MetaNetX MNXR4175.
- Acetaldehyde + Coenzyme A + Nicotinamide adenine dinucleotide <=> Acetyl-CoA + proton + Nicotinamide adenine dinucleotide - reduced in the cytosol. acetaldehyde dehydrogenase (acetylating) (EC 1.2.1.10), encoded by Citrobacter_amalonaticus_YG6__.RAST.CDS.4074 or Citrobacter_amalonaticus_YG6__.RAST.CDS.3167. MetaNetX MNXR353.
- Acetyl-CoA + Carboxybiotin-carboxyl-carrier protein => Holocarboxylase (biotin covalent bound to Lys residue of apoC) + Malonyl-CoA in the cytosol. Acetyl-CoA:carbon-dioxide ligase (ADP-forming) (EC 6.4.1.2), encoded by Citrobacter_amalonaticus_YG6__.RAST.CDS.4270 and Citrobacter_amalonaticus_YG6__.RAST.CDS.3659. MetaNetX MNXR48676.
- Acetyl-CoA + Carbon dioxide + Reduced ferredoxin <=> Coenzyme A + Oxidized ferredoxin + proton + Pyruvate in the cytosol. Pyruvate-flavodoxin oxidoreductase (EC 1.2.7.-) (EC 1.2.7.1), encoded by Citrobacter_amalonaticus_YG6__.RAST.CDS.3286. MetaNetX MNXR84837.
- Water + Pyruvate + Ubiquinone-8 => Acetate + Carbon dioxide + Ubiquinol-8 in the cytosol. pyruvate oxidase (EC 1.2.2.2), encoded by Citrobacter_amalonaticus_YG6__.RAST.CDS.2275. MetaNetX MNXR55841.
- Acetate + ATP <=> Acetyl phosphate + ADP in the cytosol. acetate kinase (EC 2.7.2.1), encoded by Citrobacter_amalonaticus_YG6__.RAST.CDS.4292 or Citrobacter_amalonaticus_YG6__.RAST.CDS.138. MetaNetX MNXR390.
- Acetyl phosphate + Water => Acetate + proton + hydrogenphosphate in the cytosol. acylphosphatase (2) (EC 3.6.1.7), encoded by Citrobacter_amalonaticus_YG6__.RAST.CDS.2364. MetaNetX MNXR461.
- Acetyl-CoA + hydrogenphosphate <=> Acetyl phosphate + Coenzyme A in the cytosol. phosphotransacetylase (EC 2.3.1.8), encoded by Citrobacter_amalonaticus_YG6__.RAST.CDS.4291. MetaNetX MNXR4502.
- proton + Pyruvate => Acetaldehyde + Carbon dioxide in the cytosol. pyruvate decarboxylase (EC 4.1.1.1), encoded by Citrobacter_amalonaticus_YG6__.RAST.CDS.4134. MetaNetX MNXR4550.
- L-lactate + Ubiquinone-8 => Pyruvate + Ubiquinol-8 in the cytosol. L-Lactate dehydrogenase (ubiquinone) (EC 1.1.2.3), encoded by Citrobacter_amalonaticus_YG6__.RAST.CDS.678. MetaNetX MNXR55668.
- L-lactate + Menaquinone 8 => Menaquinol 8 + Pyruvate in the cytosol. L-Lactate dehydrogenase (menaquinone) (EC 1.1.2.3), encoded by Citrobacter_amalonaticus_YG6__.RAST.CDS.678. MetaNetX MNXR69304.
- L-malate + Nicotinamide adenine dinucleotide phosphate => Carbon dioxide + Nicotinamide adenine dinucleotide phosphate - reduced + Pyruvate in the cytosol. Malic Enzyme (NADP) (EC 1.1.1.40), encoded by Citrobacter_amalonaticus_YG6__.RAST.CDS.4066. Rhea 18256; KEGG R00216; MetaNetX MNXR101443.
- proton + Oxaloacetate + hydrogenphosphate <=> Carbon dioxide + Water + Phosphoenolpyruvate in the cytosol. phosphoenolpyruvate carboxylase, reversible (EC 4.1.1.31), encoded by Citrobacter_amalonaticus_YG6__.RAST.CDS.3767. MetaNetX MNXR4381.
- glycerone + Phosphoenolpyruvate => Dihydroxyacetone phosphate + Pyruvate in the cytosol. Dihydroxyacetone phosphotransferase (EC 2.7.1.121), encoded by Citrobacter_amalonaticus_YG6__.RAST.CDS.1269 or Citrobacter_amalonaticus_YG6__.RAST.CDS.1269 or Citrobacter_amalonaticus_YG6__.RAST.CDS.1269 or Citrobacter_amalonaticus_YG6__.RAST.CDS.1268 or Citrobacter_amalonaticus_YG6__.RAST.CDS.1269 or Citrobacter_amalonaticus_YG6__.RAST.CDS.1267. MetaNetX MNXR1539.
- Dihydroxyacetone phosphate => methylglyoxal + hydrogenphosphate in the cytosol. Methylglyoxal Synthase (EC 4.2.3.3), encoded by Citrobacter_amalonaticus_YG6__.RAST.CDS.2359. Rhea 17940; KEGG R01016; MetaNetX MNXR101551.
- Reduced glutathione + methylglyoxal => (R)-S-lactoylglutathionate(1-) in the cytosol. Lactoylglutathione Lyase (EC 4.4.1.5), encoded by Citrobacter_amalonaticus_YG6__.RAST.CDS.2792. Rhea 19072; KEGG R02530; MetaNetX MNXR100355.
- Water + (R)-S-lactoylglutathionate(1-) => Reduced glutathione + proton + D-lactate in the cytosol. Hydroxyacylglutathione Hydrolase (EC 3.1.2.6), encoded by Citrobacter_amalonaticus_YG6__.RAST.CDS.1671. Rhea 25248; KEGG R01736; MetaNetX MNXR100353.
- 2 Ferricytochrome c + D-lactate => 2 Ferrocytochrome C + 2 proton + Pyruvate in the cytosol. D-Lactate dehydrogenase irreversible (EC 1.1.2.4, 1.1.2.5), encoded by Citrobacter_amalonaticus_YG6__.RAST.CDS.3290 or Citrobacter_amalonaticus_YG6__.RAST.CDS.4460. MetaNetX MNXR68632.
- D-lactate + Ubiquinone-8 => Pyruvate + Ubiquinol-8 in the cytosol. D-lactate dehydrogenase (EC 1.1.2.4), encoded by Citrobacter_amalonaticus_YG6__.RAST.CDS.3290 or Citrobacter_amalonaticus_YG6__.RAST.CDS.4460. MetaNetX MNXR69308.